Organism: Flavobacterium hercynium. Proteins placed by automatic annotation (unreviewed entries).

Member: tRNA (guanine(46)-N(7))-methyltransferase (EC 2.1.1.33). Genes: trmB (B0A66_08385, A0A226HGJ5)
  guanosine(46) in tRNA + S-adenosyl-L-methionine = N(7)-methylguanosine(46) in tRNA + S-adenosyl-L-homocysteine [RHEA:42708]

Pathway: N(7)-methylguanine-tRNA biosynthesis (trna modification) in Flavobacterium hercynium.
